Organism: Bordetella pertussis Tohama I. Proteins placed by automatic annotation (unreviewed entries).

Sub-pathway: D-glyceraldehyde 3-phosphate and glycerone phosphate from D-glucose
Step 2 of 4: glucose-6-phosphate isomerase (EC 5.3.1.9). Genes: pgi (BP1971, Q7VX49)
  alpha-D-glucose 6-phosphate = beta-D-fructose 6-phosphate [RHEA:11816]
Step 4 of 4: fructose-bisphosphate aldolase (EC 4.1.2.13). Genes: fba (BP1519, Q7VY44)
  beta-D-fructose 1,6-bisphosphate = D-glyceraldehyde 3-phosphate + dihydroxyacetone phosphate [RHEA:14729]

Sub-pathway: pyruvate from D-glyceraldehyde 3-phosphate
Step 5 of 5: pyruvate kinase (EC 2.7.1.40). Genes: pykA (BP3333, Q7VU09)
  pyruvate + ATP = phosphoenolpyruvate + ADP + H(+) [RHEA:18157]

Pathway: glycolysis (carbohydrate degradation) in Bordetella pertussis Tohama I.
